7,8-dihydroneopterin triphosphate biosynthesis in Candidatus Pseudoramibacter fermentans

Class: Cofactor biosynthesis. Proteins placed by automatic annotation (unreviewed entries).

Sub-pathway: 7,8-dihydroneopterin triphosphate from GTP
Step 1 of 1: GTP cyclohydrolase I (EC 3.5.4.16). Genes: folE (FRC53_08895, A0A6L5GTV3)
  GTP + H2O = 7,8-dihydroneopterin 3'-triphosphate + formate + H(+) [RHEA:17473]
